UDP-N-acetyl-alpha-D-glucosamine biosynthesis in Vanderwaltozyma polyspora DSM 70294

Class: Nucleotide-sugar biosynthesis. Proteins placed by automatic annotation (unreviewed entries).

Sub-pathway: N-acetyl-alpha-D-glucosamine 1-phosphate from alpha-D-glucosamine 6-phosphate (route I)
Step 1 of 2: glucosamine-phosphate N-acetyltransferase (EC 2.3.1.4). Genes: Kpol_1011p10 (A7TQW7)
  D-glucosamine 6-phosphate + acetyl-CoA = N-acetyl-D-glucosamine 6-phosphate + CoA + H(+) [RHEA:10292]
Step 2 of 2: phosphoacetylglucosamine mutase (EC 5.4.2.3). Genes: Kpol_1032p2 (A7TGV8)
  N-acetyl-alpha-D-glucosamine 1-phosphate = N-acetyl-D-glucosamine 6-phosphate [RHEA:23804]

Sub-pathway: alpha-D-glucosamine 6-phosphate from D-fructose 6-phosphate
Step 1 of 1: glutamine--fructose-6-phosphate transaminase (isomerizing) (EC 2.6.1.16). Genes: Kpol_431p11 (A7TRN2)
  D-fructose 6-phosphate + L-glutamine = D-glucosamine 6-phosphate + L-glutamate [RHEA:13237]
